Coenzyme metabolism > tetrapyrrol biosynthesis > heme biosynthesis and modification > heme oxygenase
Fragaria vesca, MapMan bin assignment (PLAZA 5.0)

Identifier: 7.12.5.2
Parent bin: Coenzyme metabolism > tetrapyrrol biosynthesis > heme biosynthesis and modification

Genes assigned to this bin (2):
- FvH4_1g03240
- FvH4_2g34841
